Menaquinone biosynthesis in Duganella radicis

Class: Quinol/quinone metabolism. Proteins placed by automatic annotation (unreviewed entries).

Sub-pathway: menaquinol from 1,4-dihydroxy-2-naphthoate
Step 2 of 2: demethylmenaquinone methyltransferase (EC 2.1.1.163); 2-methoxy-6-polyprenyl-1,4-benzoquinol methylase (EC 2.1.1.201). Genes: ubiE (GM676_22545, A0A6L6PML3)
  a 2-demethylmenaquinol + S-adenosyl-L-methionine = a menaquinol + S-adenosyl-L-homocysteine + H(+) [RHEA:42640]
  a 2-methoxy-6-(all-trans-polyprenyl)benzene-1,4-diol + S-adenosyl-L-methionine = a 5-methoxy-2-methyl-3-(all-trans-polyprenyl)benzene-1,4-diol + S-adenosyl-L-homocysteine + H(+) [RHEA:28286]
